Pathway: Carbon fixation pathways in prokaryotes - Burkholderia anthina
KEGG pathway bann00720
Organism: Burkholderia anthina (Prokaryotes > Bacteria > Betaproteobacteria > Burkholderia)
Projected from a reference pathway through KEGG orthologs, so not all of it need apply to this organism.
Only part of this genome's gene assignments is listed here.
Class: Metabolism > Energy metabolism

Carbon fixation is an important pathway for autotrophs living in various environments. Plants and cyanobacteria fix CO2 as organic compounds using solar energy mainly by the reductive pentose phosphate cycle (also called Calvin cycle, Calvin-Benson cycle, or Calvin-Benson-Bassham cycle). There are, at least, five additional carbon fixation pathways known to exist in autotrophic bacteria and archaea, which differ in reducing compounds, energy source, and oxygen sensitivity of enzymes. (i) The reductive citric acid cycle (Arnon-Buchanan cycle) is found in microaerophiles and anaerobes, such as green sulfur bacteria. In one complete turn of this cycle, four molecules of CO2 are fixed by the enzymes that are sensitive to oxygen, resulting in the production of one molecule of oxaloacetate, which is itself an intermediate of the cycle. (ii) The reductive acetyl-CoA pathway (Wood-Ljungdahl pathway) is found in strictly anaerobic bacteria and archaea (Proteobacteria, Planctomycetes, Spirochaetes, and Euryarchaeota), some of which are methane-forming. A bifunctional enzyme, carbon monoxide dehydrogenase/acetyl-CoA synthase, catalyzes the reactions from CO2 to CO and from CO2 to a methyl group, and then to generate acetyl-CoA. (iii) The 3-hydroxypropionate bicycle is found in some green non-sulphur bacteria of the family Chloroflexaceae. In one complete turn of this bicycle, three molecules of bicarbonate are converted into one molecule of pyruvate. In addition, this bicycle provides the secondary benefit of useful intermediates for biosynthesis: acetyl-CoA, glyoxylate, and succinyl-CoA. (iv) The hydroxypropionate-hydroxybutyrate cycle is found in aerobic Crenarchaeota, Acidianus, Metallosphaera, and Sulfolobales. Some of the intermediates and the carboxylation reactions are the same as in the 3-hydroxypropionate bicycle. One complete turn of this cycle generates two molecules of acetyl-CoA, one of which is reutilized in the the cycle and the other is removed for cell material biosynthesis. (v) The dicarboxylate-hydroxybutyrate cycle was named after its intermediates: succinate (a kind of dicarboxylate) and hydroxybutyrate. This cycle has been found only in Ignicoccus hospitals, a strictly anaerobic hyperthermophilic archaea. Recent genome study suggests that this cycle may exist in Desulfurococcales (to which Ignicoccus belongs) and Thermoproteales (a taxon close to the origin of archaea). The first half of the cycle, from acetyl-CoA to succinate-CoA, corresponds to the reductive citric acid cycle and the latter half of the cycle, from succinate-CoA to two molecules of acetyl-CoA, corresponds to the hydroxypropionate-hydroxybutyrate cycle.

Reductive citrate cycle (Arnon-Buchanan cycle) (module M00173, partly present)
Step 1: Acetyl-CoA => Pyruvate. Reaction R01196 or R10866.
Step 2: Pyruvate => Phosphoenolpyruvate. ATP + Pyruvate + H2O <=> AMP + Phosphoenolpyruvate + Orthophosphate (R00199, EC 2.7.9.2). Catalysed by pyruvate, water dikinase: ppsA (JFN94_10090).
Step 3: Phosphoenolpyruvate => Oxaloacetate. Orthophosphate + Oxaloacetate <=> H2O + Phosphoenolpyruvate + CO2 (R00345, EC 4.1.1.31). Catalysed by phosphoenolpyruvate carboxylase: ppc (JFN94_12475).
Step 4: Oxaloacetate => (S)-Malate. Reaction R00342.
Step 5: (S)-Malate <=> Fumarate. (S)-Malate <=> Fumarate + H2O (R01082, EC 4.2.1.2). Catalysed by fumarate hydratase, class II: fumC (JFN94_05270).
Step 6: Fumarate <=> Succinate. Quinone + Succinate <=> Hydroquinone + Fumarate (R02164, EC 1.3.5.1). Catalysed by succinate dehydrogenase iron-sulfur subunit: JFN94_22430; succinate dehydrogenase cytochrome b subunit: sdhC (JFN94_22415); succinate dehydrogenase membrane anchor subunit: sdhD (JFN94_22420).
Step 7: Succinate => Succinyl-CoA. ATP + Succinate + CoA <=> ADP + Orthophosphate + Succinyl-CoA (R00405, EC 6.2.1.5). Catalysed by succinyl-CoA synthetase alpha subunit: sucD (JFN94_13570); succinyl-CoA synthetase beta subunit: sucC (JFN94_13575).
Step 8: Succinyl-CoA => 2-Oxoglutarate. Reaction R01197.
Step 9: 2-Oxoglutarate => Isocitrate. Isocitrate + NADP+ <=> 2-Oxoglutarate + CO2 + NADPH + H+ (R00267, EC 1.1.1.42). Catalysed by isocitrate dehydrogenase: JFN94_12975, icd (JFN94_12980).
Step 10: Isocitrate => cis-Aconitate. Isocitrate <=> cis-Aconitate + H2O (R01900, EC 4.2.1.3). Catalysed by aconitate hydratase A / 2-methylisocitrate dehydratase: acnA (JFN94_22385).
Step 11: cis-Aconitate => Citrate. Citrate <=> cis-Aconitate + H2O (R01325, EC 4.2.1.3). Catalysed by aconitate hydratase A / 2-methylisocitrate dehydratase: acnA.
Step 12: Citrate => (3S)-Citryl-CoA. Reaction R01322.
Step 13: (3S)-Citryl-CoA => Oxaloacetate + Acetyl-CoA. Reaction R00354.

Further reactions
* Acetyl-CoA => Malonyl-CoA. ATP + Acetyl-CoA + HCO3- <=> ADP + Orthophosphate + Malonyl-CoA (R00742, EC 6.4.1.2). Catalysed by acetyl-CoA carboxylase, biotin carboxylase subunit: accC (JFN94_02745).
* Acetoacetyl-CoA => Acetyl-CoA. 2 Acetyl-CoA <=> CoA + Acetoacetyl-CoA (R00238, EC 2.3.1.9). Catalysed by acetyl-CoA C-acetyltransferase: JFN94_09000, JFN94_09580, JFN94_14230, JFN94_25750, JFN94_25780.
* 10-Formyltetrahydrofolate => 5,10-Methenyltetrahydrofolate. 5,10-Methenyltetrahydrofolate + H2O <=> 10-Formyltetrahydrofolate + H+ (R01655, EC 3.5.4.9). Catalysed by methylenetetrahydrofolate dehydrogenase (NADP+) / methenyltetrahydrofolate cyclohydrolase: folD (JFN94_10880).
* 5,10-Methenyltetrahydrofolate => 5,10-Methylenetetrahydrofolate. 5,10-Methylenetetrahydrofolate + NADP+ <=> 5,10-Methenyltetrahydrofolate + NADPH (R01220, EC 1.5.1.5). Catalysed by methylenetetrahydrofolate dehydrogenase (NADP+) / methenyltetrahydrofolate cyclohydrolase: folD.
* 5,10-Methylenetetrahydrofolate => 5-Methyltetrahydrofolate. 5-Methyltetrahydrofolate + NAD+ <=> 5,10-Methylenetetrahydrofolate + NADH + H+ (R07168, EC 1.5.1.54). Catalysed by methylenetetrahydrofolate reductase (NADH): metF (JFN94_00930).
